Organism: Mus musculus

Inferred computationally, by protein orthology, from the curated human pathway; names of forms and residue numbers follow that pathway's proteins.

Steps (the source gives no order; links and order are inferred where one step's product is used by another):

(1) Cholesterol is hydroxylated to 25-hydroxycholesterol
NADPH + H+ + O2 + CHOL -> H2O + 25OH-CHOL + NADP+
Location: cytosol
Catalysed by: CH25H (Fe2+ cofactor) [endoplasmic reticulum membrane], steroid hydroxylase activity
Where:
  CHOL = cholesterol
  25OH-CHOL = 25-hydroxycholesterol
  CH25H (Fe2+ cofactor) = complex of Fe2+, CH25H
Evidence (PubMed): 9852097
Followed by: step 2

(2) CYP7B1 7-hydroxylates 25OH-CHOL
NADPH + H+ + O2 + 25OH-CHOL -> H2O + CHOL3b,7a,25TRIOL + NADP+
Location: cytosol
Catalysed by: Cytochrome P450 (CYP7B1 based) [endoplasmic reticulum membrane], oxysterol 7-alpha-hydroxylase activity
Inhibited by: NCOA1,2:RXRA:NR1H4:DCA,CDCA,LCHA [nucleoplasm]
Where:
  CHOL3b,7a,25TRIOL = 7alpha,25-dihydroxycholesterol
  Cytochrome P450 (CYP7B1 based) = any of CYP7B1, CYP7A1
  NCOA1,2:RXRA:NR1H4:DCA,CDCA,LCHA = complex of NCOA2, RXRA, NR1H4:DCA,CDCA,LCHA, NCOA1
  NR1H4:DCA,CDCA,LCHA = complex of DCA,CDCA,LCHA, NR1H4
  DCA,CDCA,LCHA = any of DCA, CDCA, LCHA
  DCA = deoxycholate
  CDCA = chenodeoxycholate
  LCHA = lithocholate
Evidence (PubMed): 10588945
Follows, from another pathway: FXR binds bile acids

(3) OSBP exchanges 25OH-CHOL with PI4P from ER membrane to Golgi membrane
25OH-CHOL [endoplasmic reticulum membrane] + PI4P [Golgi membrane] -> PI4P [endoplasmic reticulum membrane] + 25OH-CHOL [Golgi membrane]
Catalysed by: OSBP [cytosol], sterol transfer activity
Where:
  PI4P = 1-phosphatidyl-1D-myo-inositol 4-phosphate
Evidence (PubMed): 24209621
Leads on, in another pathway, to: PI4P is dephosphorylated to PI by SACM1L at the ER membrane

(4) OSBPs transport 25OH-CHOL from ER membrane to plasma membrane
25OH-CHOL [endoplasmic reticulum membrane] -> 25OH-CHOL [plasma membrane]
Catalysed by: OSBPs [cytosol], sterol transfer activity
Where:
  OSBPs = any of OSBPL2, OSBPL3, OSBPL6, OSBPL7, OSBPL9, Osbpl1a
Evidence (PubMed): 26715851, 23830809, 23428468, 11802775, 17428193, 24742681
Leads on, in another pathway, to: PI4P is dephosphorylated to PI by SACM1L at the ER membrane

Participating genes (sub-pathways included) (38): Abcb11, Acot8, Acox2, Akr1c12, Akr1c13, Akr1c14, Akr1c18, Akr1c19, Akr1c20, Akr1c21, Akr1c6, Akr1cl, Akr1d1, Amacr, Baat, Ch25h, Cyp27a1, Cyp39a1, Cyp46a1, Cyp7a1, Cyp7b1, Cyp8b1, Hsd17b4, Hsd3b7, Ncoa1, Ncoa2, Nr1h4, Osbp, Osbpl1a, Osbpl2, Osbpl3, Osbpl6, Osbpl7, Osbpl9, Rxra, Scp2, Slc27a2, Slc27a5

Name of the pathway: Synthesis of bile acids and bile salts
Reactome R-MMU-192105; GO: bile acid biosynthetic process (GO:0006699)

Part of: Bile acid and bile salt metabolism
Contains the pathways:
- Synthesis of bile acids and bile salts via 24-hydroxycholesterol
- Synthesis of bile acids and bile salts via 7alpha-hydroxycholesterol
- Synthesis of bile acids and bile salts via 27-hydroxycholesterol

Evidence (PubMed): 11969205, 12543708